Riboflavin biosynthesis in Xanthomonas albilineans GPE PC73

Class: Cofactor biosynthesis. Proteins placed by automatic annotation (unreviewed entries).

Sub-pathway: 2-hydroxy-3-oxobutyl phosphate from D-ribulose 5-phosphate
Step 1 of 1: 3,4-dihydroxy-2-butanone-4-phosphate synthase (EC 4.1.99.12). Genes: RibB (XALc_2838, D2UG04)
  D-ribulose 5-phosphate = (2S)-2-hydroxy-3-oxobutyl phosphate + formate + H(+) [RHEA:18457]

Sub-pathway: 5-amino-6-(D-ribitylamino)uracil from GTP
Step 1 of 4: GTP cyclohydrolase II (EC 3.5.4.25). Genes: RibA (XALc_2850, D2UG16)
  GTP + 4 H2O = 2,5-diamino-6-hydroxy-4-(5-phosphoribosylamino)-pyrimidine + formate + 2 phosphate + 3 H(+) [RHEA:23704]
Step 2 of 4: diaminohydroxyphosphoribosylaminopyrimidine deaminase (EC 3.5.4.26); 5-amino-6-(5-phosphoribosylamino)uracil reductase (EC 1.1.1.193). Genes: ribD (XALc_2840, D2UG06)
  2,5-diamino-6-hydroxy-4-(5-phosphoribosylamino)-pyrimidine + H2O + H(+) = 5-amino-6-(5-phospho-D-ribosylamino)uracil + NH4(+) [RHEA:21868]
  5-amino-6-(5-phospho-D-ribitylamino)uracil + NADP(+) = 5-amino-6-(5-phospho-D-ribosylamino)uracil + NADPH + H(+) [RHEA:17845]

Sub-pathway: riboflavin from 2-hydroxy-3-oxobutyl phosphate and 5-amino-6-(D-ribitylamino)uracil
Step 1 of 2: 6,7-dimethyl-8-ribityllumazine synthase (EC 2.5.1.78). Genes: RibH (XALc_2837, D2UG03)
  (2S)-2-hydroxy-3-oxobutyl phosphate + 5-amino-6-(D-ribitylamino)uracil = 6,7-dimethyl-8-(1-D-ribityl)lumazine + phosphate + 2 H2O + H(+) [RHEA:26152]
